1,4-dihydroxy-2-naphthoate biosynthesis in Roseivirga ehrenbergii

Class: Quinol/quinone metabolism. Proteins placed by automatic annotation (unreviewed entries).

Sub-pathway: 1,4-dihydroxy-2-naphthoate from chorismate
Step 2 of 7: 2-succinyl-5-enolpyruvyl-6-hydroxy-3-cyclohexene-1-carboxylic-acid synthase (EC 2.2.1.9). Genes: menD (MB14_05670, A0A150X7Q2)
  isochorismate + 2-oxoglutarate + H(+) = 5-enolpyruvoyl-6-hydroxy-2-succinyl-cyclohex-3-ene-1-carboxylate + CO2 [RHEA:25593]
Step 6 of 7: 1,4-dihydroxy-2-naphthoyl-CoA synthase (EC 4.1.3.36). Genes: menB (MB14_10180, A0A150WYX6)
  2-succinylbenzoyl-CoA + H(+) = 1,4-dihydroxy-2-naphthoyl-CoA + H2O [RHEA:26562]
